D-ribose degradation in Paenibacillus methanolicus

Class: Carbohydrate metabolism. Proteins placed by automatic annotation (unreviewed entries).

Sub-pathway: D-ribose 5-phosphate from beta-D-ribopyranose
Step 1 of 2: D-ribose pyranase (EC 5.4.99.62). Genes: rbsD (BCM02_103375, A0A5S5CBF6)
  beta-D-ribopyranose = beta-D-ribofuranose [RHEA:25432]
Step 2 of 2: ribokinase (EC 2.7.1.15). Genes: rbsK (BCM02_11855, A0A5S5BQQ0), rbsK (BCM02_109249, A0A5S5C0V7), rbsK (BCM02_103376, A0A5S5CDZ1)
  D-ribose + ATP = D-ribose 5-phosphate + ADP + H(+) [RHEA:13697]
